Organism: Lotus japonicus
Source: MapMan bin assignment (MapMan store resource 543)

Genes assigned to this bin (1):
- lotjagi1g1v0764900

MapMan bin: Cellular respiration > oxidative phosphorylation > NADH dehydrogenase complex > non-core modules > component NDUFS5/15kDa
Identifier: 2.4.1.4.4
Parent bin: Cellular respiration > oxidative phosphorylation > NADH dehydrogenase complex > non-core modules
